One subsystem of AGORA2 Edwardsiella tarda 080813, a genome-scale metabolic model of Edwardsiella tarda 080813, version 2.01: 18 reactions and 27 genes.

reaction | equation | compartment | EC | gene rule | PMID
2-Oxogluterate synthase | CO2 + NADH + Succinyl-CoA => 2-Oxoglutarate + CoA + NAD+ | cytosol | 1.2.4.2, 1.8.1.4, 2.3.1.61 | sucA [ETEE_RS02945] or odhB [ETEE_RS02940] | -
alcohol dehydrogenase (glycerol) | D-Glyceraldehyde + H+ + NADH <=> Glycerol + NAD+ | cytosol | 1.1.1.1 | yiaY [ETEE_RS11580] or adhE [ETEE_RS15920] | -
Malic Enzyme (NADP) | L-malate + NADP+ => CO2 + NADPH + Pyruvate | cytosol | 1.1.1.40 | maeB [ETEE_RS13910] | -
D-Lactate Dehydrogenase | D-lactate + NAD+ <=> H+ + NADH + Pyruvate | cytosol | 1.1.1.28 | ETEE_RS17185 or dld [ETEE_RS13550] | -
pyruvate formate lyase | CoA + Pyruvate => Acetyl-CoA + Formate | cytosol | 2.3.1.54 | (pflB [ETEE_RS12595] or ETEE_RS10025 or grcA [ETEE_RS03985] or ETEE_RS12695 or pflB [ETEE_RS00745]) or (ETEE_RS12700 or ETEE_RS10030 or pflA [ETEE_RS00750]) | -
acetaldehyde dehydrogenase (acetylating) | Acetaldehyde + CoA + NAD+ <=> Acetyl-CoA + H+ + NADH | cytosol | 1.2.1.10 | adhE [ETEE_RS15920] | -
Acetyl-CoA:carbon-dioxide ligase (ADP-forming) | Acetyl-CoA + Carboxybiotin-carboxyl-carrier protein => Holocarboxylase (biotin covalent bound to Lys residue of apoC) + Malonyl-CoA | cytosol | 6.4.1.2 | accA [ETEE_RS11500] and accD [ETEE_RS01870] | -
Pyruvate-flavodoxin oxidoreductase (EC 1.2.7.-) | Acetyl-CoA + CO2 + Reduced ferredoxin <=> CoA + Oxidized ferredoxin + H+ + Pyruvate | cytosol | 1.2.7.1 | nifJ [ETEE_RS17215] or nifJ [ETEE_RS02505] | -
pyruvate decarboxylase | H+ + Pyruvate => Acetaldehyde + CO2 | cytosol | 4.1.1.1 | ETEE_RS17975 | -
phosphotransacetylase | Acetyl-CoA + phosphate <=> Acetyl phosphate + CoA | cytosol | 2.3.1.8 | pta [ETEE_RS01800] | -
acetate kinase | Acetate + ATP <=> Acetyl phosphate + ADP | cytosol | 2.7.2.1 | ackA [ETEE_RS01795] or tdcD [ETEE_RS12590] | -
acylphosphatase (2) | Acetyl phosphate + H2O => Acetate + H+ + phosphate | cytosol | 3.6.1.7 | yccX [ETEE_RS14690] | -
Methylglyoxal Synthase | Dihydroxyacetone phosphate => methylglyoxal + phosphate | cytosol | 4.2.3.3 | ETEE_RS14665 | -
Lactoylglutathione Lyase | Reduced glutathione + methylglyoxal => (R)-S-lactoylglutathionate(1-) | cytosol | 4.4.1.5 | gloA [ETEE_RS16825] or ETEE_RS16325 | -
Hydroxyacylglutathione Hydrolase | H2O + (R)-S-lactoylglutathionate(1-) => Reduced glutathione + H+ + D-lactate | cytosol | 3.1.2.6 | gloB [ETEE_RS04555] | -
D-Lactate dehydrogenase irreversible | 2 Ferricytochrome c + D-lactate => 2 Ferrocytochrome C + 2 H+ + Pyruvate | cytosol | 1.1.2.4, 1.1.2.5 | ETEE_RS17185 or dld [ETEE_RS13550] | -
D-lactate dehydrogenase | D-lactate + Ubiquinone-8 => Pyruvate + Ubiquinol-8 | cytosol | 1.1.2.4 | dld [ETEE_RS13550] or ETEE_RS17185 | -
phosphoenolpyruvate carboxylase, reversible | H+ + Oxaloacetate + phosphate <=> CO2 + H2O + Phosphoenolpyruvate | cytosol | 4.1.1.31 | ppc [ETEE_RS07600] | -

Subsystem: Pyruvate metabolism